Glutathione metabolism in Nostoc punctiforme PCC 73102

Class: Sulfur metabolism. Proteins placed by automatic annotation (unreviewed entries).

Member: gamma-glutamyltransferase (EC 2.3.2.2); glutathione gamma-glutamate hydrolase (EC 3.4.19.13). Genes: Npun_F2660 (B2ITI2)
  an N-terminal (5-L-glutamyl)-[peptide] + an alpha-amino acid = 5-L-glutamyl amino acid + an N-terminal L-alpha-aminoacyl-[peptide] [RHEA:23904]
  glutathione + H2O = L-cysteinylglycine + L-glutamate [RHEA:28807]
  an S-substituted glutathione + H2O = an S-substituted L-cysteinylglycine + L-glutamate [RHEA:59468]
